Tyrosine metabolism - Methanocaldococcus lauensis SG1
KEGG pathway mesa00350
Organism: Methanocaldococcus lauensis SG1 (Prokaryotes > Archaea > Methanobacteriota > Methanocaldococcus)
The steps and any description are KEGG's general ones. This genome's genes are matched to them by orthology.
Class: Metabolism > Amino acid metabolism

Reactions:
  L-Tyrosine <=> 3-(4-Hydroxyphenyl)pyruvate. L-Tyrosine + 2-Oxoglutarate <=> 3-(4-Hydroxyphenyl)pyruvate + L-Glutamate (R00734, EC 2.6.1.1, 2.6.1.9). Catalysed by aspartate aminotransferase: MLASG1_1025; histidinol-phosphate aminotransferase: hisC (MLASG1_1349).
  L-Tyrosine => Tyramine. L-Tyrosine <=> Tyramine + CO2 (R00736, EC 4.1.1.25). Catalysed by tyrosine decarboxylase / aspartate 1-decarboxylase: mfnA (MLASG1_0960).

Compounds on the reference map, across all species:
Pyruvate; Succinate; L-Tyrosine; Fumarate; Phenol; Acetoacetate; Succinate semialdehyde; 3,4-Dihydroxy-L-phenylalanine; Tyramine; Hydroquinone; Homogentisate; L-Noradrenaline; 2,5-Dihydroxybenzoate; 4-Hydroxyphenylacetate; L-Adrenaline; 4-Coumarate; Dopaquinone; 4-Maleylacetoacetate; 3,5-Diiodo-L-tyrosine; 4-Fumarylacetoacetate; 3,4-Dihydroxyphenylacetate; 3-(4-Hydroxyphenyl)pyruvate; Maleic acid; L-Dopachrome; Thyroxine; Rosmarinate; Maleylpyruvate; N-Methyltyramine; Triiodothyronine; 3-Fumarylpyruvate; 3-Iodo-L-tyrosine; 2-Oxohept-3-enedioate; 4-Chlorophenylacetate; Dopamine; 4-Hydroxyphenylacetaldehyde; (R)-3-(4-Hydroxyphenyl)lactate; 3,4-Dihydroxyphenylacetaldehyde; 3-(3,4-Dihydroxyphenyl)pyruvate; 5-Carboxy-2-oxohept-3-enedioate; 5,6-Dihydroxyindole-2-carboxylate; 5-Carboxymethyl-2-hydroxymuconate; 3-Amino-3-(4-hydroxyphenyl)propanoate; 2-Hydroxy-5-carboxymethylmuconate semialdehyde; 4-(L-Alanin-3-yl)-2-hydroxy-cis,cis-muconate 6-semialdehyde; 5-(L-Alanin-3-yl)-2-hydroxy-cis,cis-muconate 6-semialdehyde; 4-Hydroxyphenylacetyl-CoA; 2-Hydroxy-3-(4-hydroxyphenyl)propenoate; 3,4-Dihydroxyphenylethyleneglycol; 3,4-Dihydroxymandelaldehyde; 5,6-Dihydroxyindole; Indole-5,6-quinone; 3,4-Dihydroxymandelate; 3-Methoxy-4-hydroxyphenylacetaldehyde; Homovanillate; 3-Methoxy-4-hydroxyphenylglycolaldehyde; 3-Methoxy-4-hydroxymandelate; Gentisate aldehyde; 3-Methoxytyramine; L-Metanephrine; L-Normetanephrine; 3-Hydroxyphenylacetate; 3-Methoxy-4-hydroxyphenylethyleneglycol; 4-Hydroxyphenylacetylglutamic acid; p-Hydroxyphenylacetylglycine; 2-Hydroxyhepta-2,4-dienedioate; 2-Carboxy-2,3-dihydro-5,6-dihydroxyindole; 4-Hydroxyphenylethanol; Salidroside; Stizolobate; Stizolobinate; Hordenine; 2,4-Dihydroxyhept-2-enedioate; 3,4-Dihydroxyphenylpropanoate; Cysteinyldopa; Phaeomelanin; Eumelanin; 5,6-Indolequinone-2-carboxylic acid; (R)-3-(3,4-Dihydroxyphenyl)lactate

Related pathways:
  Citrate cycle (TCA cycle); Phenylalanine metabolism; Phenylalanine, tyrosine and tryptophan biosynthesis; Pyruvate metabolism; Butanoate metabolism
